1,6-anhydro-N-acetylmuramate degradation in 'Nostoc azollae' 0708

Class: Amino-sugar metabolism. Proteins placed by automatic annotation (unreviewed entries).

Member: anhydro-N-acetylmuramic acid kinase (EC 2.7.1.170). Genes: anmK (Aazo_3969, D7E5A1)
  1,6-anhydro-N-acetyl-beta-muramate + ATP + H2O = N-acetyl-D-muramate 6-phosphate + ADP + H(+) [RHEA:24952]
